Pathway: Vancomycin resistance - Methyloversatilis sp. RAC08
KEGG pathway metr01502
Organism: Methyloversatilis sp. RAC08 (Prokaryotes > Bacteria > Betaproteobacteria > Methyloversatilis)
Derived from the reference map by orthology, which does not show that the pathway is active here.
Class: Human Diseases > Drug resistance: antimicrobial

[Genes]
BSY238_942: D-alanine--D-alanine ligase family protein [K01921; EC 6.3.2.4]
alr (BSY238_234): alanine racemase [K01775; EC 5.1.1.1]
murF (BSY238_936): UDP-N-acetylmuramoyl-tripeptide--D-alanyl-D-alanine ligase family protein [K01929; EC 6.3.2.10]
mraY (BSY238_937): phospho-N-acetylmuramoyl-pentapeptide-transferase [K01000; EC 2.7.8.13]
murG (BSY238_940): undecaprenyldiphospho-muramoylpentapeptide beta-N-acetylglucosaminyltransferase [K02563; EC 2.4.1.227]
